Organism: Trichoderma arundinaceum. Proteins placed by automatic annotation (unreviewed entries).

Sub-pathway: dUMP from dCTP (dUTP route)
Step 2 of 2: dUTP diphosphatase (EC 3.6.1.23). Genes: TARUN_6028 (A0A395NJF1)
  dUTP + H2O = dUMP + diphosphate + H(+) [RHEA:10248]

Pathway: dUMP biosynthesis (pyrimidine metabolism) in Trichoderma arundinaceum.
